Transport, Outer Membrane Porin in Clostridium felsineum DSM 794
Subsystem of EMBL GEMs Clostridium felsineum DSM 794, a genome-scale metabolic model of Clostridium felsineum DSM 794. It holds 56 reactions and 2 genes.
The model file names no subsystems; reactions are grouped by the subsystem or pathway that their identifiers have in BiGG, VMH, KEGG or MetaCyc, so a group may be only a fragment of its pathway.

1. LalaDgluMdapDala (pentapeptide) transport via diffusion (extracellular to periplasm) (4PEPTtex)
   L-alanine-D-glutamate-meso-2,6-diaminoheptanedioate-D-alanine [extracellular space] <=> L-alanine-D-glutamate-meso-2,6-diaminoheptanedioate-D-alanine [periplasm]

2. Acetate transport via diffusion (extracellular to periplasm) (ACtex)
   Acetate [extracellular space] <=> Acetate [periplasm]
   Genes: WP_077835982.1

3. Adenine transport via diffusion (extracellular to periplasm) (ADEtex)
   Adenine [extracellular space] <=> Adenine [periplasm]

4. Agmatine transport via diffusion (extracellular to periplasm) (AGMtex)
   Agmatine [extracellular space] <=> Agmatine [periplasm]

5. GlcNAc-anhMurNAc transport via diffusion (extracellular to periplasm) (ANHGMtex)
   N-Acetyl-D-glucosamine(anhydrous)N-Acetylmuramic acid [extracellular space] <=> N-Acetyl-D-glucosamine(anhydrous)N-Acetylmuramic acid [periplasm]

6. L-ascorbate transport via diffusion (extracellular to periplasm) (ASCBtex)
   L-Ascorbate [extracellular space] <=> L-Ascorbate [periplasm]

7. Arsenite transport via diffusion (extracellular to periplasm) (ASO3tex)
   Arsenite [extracellular space] <=> Arsenite [periplasm]

8. Butyrate transport via diffusion (extracellular to periplasm) (BUTtex)
   Butyrate (n-C4:0) [extracellular space] <=> Butyrate (n-C4:0) [periplasm]
   Genes: WP_077835982.1

9. Calcium (Ca+2) transport via diffusion (extracellular to periplasm) (CA2tex), EC 3.6.3.8
   Calcium [extracellular space] <=> Calcium [periplasm]
   Genes: WP_077835982.1

10. Cadmium (Cd+2) transport via diffusion (extracellular to periplasm) (CD2tex)
   Cadmium [extracellular space] <=> Cadmium [periplasm]
   Genes: WP_077835982.1

11. Chloride (Cl-1) transport via diffusion (extracellular to periplasm) (CLtex)
   Chloride [extracellular space] <=> Chloride [periplasm]
   Genes: WP_077835982.1

12. CO2 transport via diffusion (extracellular to periplasm) (CO2tex)
   CO2 [extracellular space] <=> CO2 [periplasm]
   Genes: WP_077835982.1

13. Cobalt (Co+2) transport via diffusion (extracellular to periplasm) (COBALT2tex)
   Co2+ [extracellular space] <=> Co2+ [periplasm]
   Genes: WP_077835982.1

14. Copper (Cu+2) transport via diffusion (extracellular to periplasm) (CU2tex)
   Cu2+ [extracellular space] <=> Cu2+ [periplasm]
   Genes: WP_077835982.1

15. D-Alanine transport via diffusion (extracellular to periplasm) (DALAtex)
   D-Alanine [extracellular space] <=> D-Alanine [periplasm]

16. D-arabinose transport via diffusion (extracellular to periplasm) (DARBtex)
   D Arabinose [extracellular space] <=> D Arabinose [periplasm]
   Genes: WP_077894358.1

17. Decanoate transport via diffusion (extracellular to periplasm) (DCAtex)
   Decanoate (n-C10:0) [extracellular space] <=> Decanoate (n-C10:0) [periplasm]

18. Ethanol transport via diffusion (extracellular to periplasm) (ETOHtex)
   Ethanol [extracellular space] <=> Ethanol [periplasm]
   Genes: WP_077835982.1

19. Iron (II) transport via diffusion (extracellular to periplasm) (FE2tex)
   Fe2+ [extracellular space] <=> Fe2+ [periplasm]
   Genes: WP_077835982.1

20. Iron (III) transport via diffusion (extracellular to periplasm) (FE3tex)
   Fe3+ [extracellular space] <=> Fe3+ [periplasm]
   Genes: WP_077835982.1

21. Formate transport via diffusion (extracellular to periplasm) (FORtex)
   Formate [extracellular space] <=> Formate [periplasm]
   Genes: WP_077835982.1

22. D-galacturonate transport via diffusion (extracellular to periplasm) (GALURtex)
   D-Galacturonate [extracellular space] <=> D-Galacturonate [periplasm]
   Genes: WP_077835982.1

23. Glucose transport via diffusion (extracellular to periplasm) (GLCtex)
   D-Glucose [extracellular space] <=> D-Glucose [periplasm]

24. D-glucuronat transport via diffusion (extracellular to periplasm) (GLCURtex)
   D-Glucuronate [extracellular space] <=> D-Glucuronate [periplasm]
   Genes: WP_077835982.1

25. Glycerol-3-phosphate transport via diffusion (extracellular to periplasm) (GLYC3Ptex)
   Glycerol 3-phosphate [extracellular space] <=> Glycerol 3-phosphate [periplasm]

26. Glycerol transport via diffusion (extracellular to periplasm) (GLYCtex)
   Glycerol [extracellular space] <=> Glycerol [periplasm]
   Genes: WP_077835982.1

27. Glutathione transport via diffusion (extracellular to periplasm) (GTHRDtex)
   Reduced glutathione [extracellular space] <=> Reduced glutathione [periplasm]

28. H2O transport via diffusion (extracellular to periplasm) (H2Otex)
   H2O [extracellular space] <=> H2O [periplasm]
   Genes: WP_077835982.1 (can also be spontaneous)

29. Hydrogen transport via diffusion (extracellular to periplasm) (H2tex)
   H2 [extracellular space] <=> H2 [periplasm]
   Genes: WP_077835982.1

30. Proton transport via diffusion (extracellular to periplasm) (Htex)
   H+ [extracellular space] <=> H+ [periplasm]
   Genes: WP_077835982.1

31. Hexanoate transport via diffusion (extracellular to periplasm) (HXAtex)
   Hexanoate (n-C6:0) [extracellular space] <=> Hexanoate (n-C6:0) [periplasm]

32. Hypoxanthine transport via diffusion (extracellular to periplasm) (HYXNtex)
   Hypoxanthine [extracellular space] <=> Hypoxanthine [periplasm]
   Genes: WP_077835982.1

33. L-isoleucine transport via diffusion (extracellular to periplasm) (ILEtex)
   L-Isoleucine [extracellular space] <=> L-Isoleucine [periplasm]
   Genes: WP_077835982.1

34. L-leucine transport via diffusion (extracellular to periplasm) (LEUtex)
   L-Leucine [extracellular space] <=> L-Leucine [periplasm]
   Genes: WP_077835982.1

35. L-lysine transport via diffusion (extracellular to periplasm) (LYStex)
   L-Lysine [extracellular space] <=> L-Lysine [periplasm]
   Genes: WP_077835982.1

36. Methanol transport via diffusion (extracellular to periplasm) (MEOHtex)
   Methanol [extracellular space] <=> Methanol [periplasm]
   Genes: WP_077835982.1

37. Magnesium (Mg+2) transport via diffusion (extracellular to periplasm) (MG2tex)
   Magnesium [extracellular space] <=> Magnesium [periplasm]
   Genes: WP_077835982.1

38. Manganese (Mn+2) transport via diffusion (extracellular to periplasm) (MNtex)
   Mn2+ [extracellular space] <=> Mn2+ [periplasm]
   Genes: WP_077835982.1

39. Methanesulfonate transport via diffusion (extracellular to periplasm) (MSO3tex)
   Methanesulfonate [extracellular space] <=> Methanesulfonate [periplasm]
   Genes: WP_077835982.1

40. Sodium transport via diffusion (extracellular to periplasm) (NAtex)
   Sodium [extracellular space] <=> Sodium [periplasm]
   Genes: WP_077835982.1

41. Ammonia transport via diffusion (extracellular to periplasm) (NH4tex)
   Ammonium [extracellular space] <=> Ammonium [periplasm]
   Genes: WP_077835982.1 (can also be spontaneous)

42. Nickel transport via diffusion (extracellular to periplasm) (NI2tex)
   Nickel [extracellular space] <=> Nickel [periplasm]
   Genes: WP_077835982.1

43. Nitrite transport via diffusion (extracellular to periplasm) (NO2tex)
   Nitrite [extracellular space] <=> Nitrite [periplasm]
   Genes: WP_077835982.1

44. Nitrate transport via diffusion (extracellular to periplasm) (NO3tex)
   Nitrate [extracellular space] <=> Nitrate [periplasm]
   Genes: WP_077835982.1

45. Octanoate transport via diffusion (extracellular to periplasm) (OCTAtex)
   Octanoate (n-C8:0) [extracellular space] <=> Octanoate (n-C8:0) [periplasm]

46. Phosphate transport via diffusion (extracellular to periplasm) (PItex)
   Phosphate [extracellular space] <=> Phosphate [periplasm]
   Genes: WP_077835982.1

47. Propionate transport via diffusion (PPAtex)
   Propionate (n-C3:0) [extracellular space] <=> Propionate (n-C3:0) [periplasm]
   Genes: WP_077835982.1

48. Pyruvate transport via diffusion (extracellular to periplasm) (PYRtex)
   Pyruvate [extracellular space] <=> Pyruvate [periplasm]
   Genes: WP_077835982.1

49. Raffinose transport transport via diffusion extracellular to periplasm (RAFFtex)
   Raffinose [extracellular space] <=> Raffinose [periplasm]
   Genes: WP_077894358.1

50. Sulfate transport via diffusion (extracellular to periplasm) (SO4tex)
   Sulfate [extracellular space] <=> Sulfate [periplasm]
   Genes: WP_077835982.1

51. Spermidine transport via diffusion (extracellular to periplasm) (SPMDtex)
   Spermidine [extracellular space] <=> Spermidine [periplasm]

52. Sucrose transport transport via diffusion (extracellular to periplasm) (SUCRtex)
   Sucrose [extracellular space] <=> Sucrose [periplasm]

53. Taurine transport via diffusion (extracellular to periplasm) (TAURtex)
   Taurine [extracellular space] <=> Taurine [periplasm]
   Genes: WP_077835982.1

54. L-valine transport via diffusion (extracellular to periplasm) (VALtex)
   L-Valine [extracellular space] <=> L-Valine [periplasm]
   Genes: WP_077835982.1

55. D-xylose transport via diffusion (extracellular to periplasm) (XYLtex)
   D-Xylose [extracellular space] <=> D-Xylose [periplasm]

56. Zinc (Zn+2) transport via diffusion (extracellular to periplasm) (Zn2tex)
   Zinc [extracellular space] <=> Zinc [periplasm]
   Genes: WP_077835982.1

Genes: WP_077835982.1, WP_077894358.1